Organism: Bradyrhizobium icense. Proteins placed by automatic annotation (unreviewed entries).

Sub-pathway: phenylpyruvate from prephenate
Step 1 of 1: prephenate dehydratase (EC 4.2.1.51). Genes: LMTR13_35355 (A0A1B1UPJ8)
  prephenate + H(+) = 3-phenylpyruvate + CO2 + H2O [RHEA:21648]

Pathway: L-phenylalanine biosynthesis (amino-acid biosynthesis) in Bradyrhizobium icense.
